Organism: Bacteroides graminisolvens DSM 19988 = JCM 15093. Proteins placed by automatic annotation (unreviewed entries).

Sub-pathway: L-threonine from L-aspartate
Step 1 of 5: aspartate kinase (EC 2.7.2.4). Genes: JCM15093_1290 (A0A069D1K8)
  L-aspartate + ATP = 4-phospho-L-aspartate + ADP [RHEA:23776]
Step 1 of 5: aspartate kinase (EC 2.7.2.4); homoserine dehydrogenase (EC 1.1.1.3). Genes: JCM15093_856 (A0A069CYQ3)
  L-aspartate + ATP = 4-phospho-L-aspartate + ADP [RHEA:23776]
  L-homoserine + NAD(+) = L-aspartate 4-semialdehyde + NADH + H(+) [RHEA:15757]
  L-homoserine + NADP(+) = L-aspartate 4-semialdehyde + NADPH + H(+) [RHEA:15761]
Step 2 of 5: aspartate-semialdehyde dehydrogenase (EC 1.2.1.11). Genes: asd (JCM15093_119, A0A069D4D9)
  L-aspartate 4-semialdehyde + phosphate + NADP(+) = 4-phospho-L-aspartate + NADPH + H(+) [RHEA:24284]
Step 5 of 5: threonine synthase (EC 4.2.3.1). Genes: JCM15093_859 (A0A069D0C3)
  O-phospho-L-homoserine + H2O = L-threonine + phosphate [RHEA:10840]

Pathway: L-threonine biosynthesis (amino-acid biosynthesis) in Bacteroides graminisolvens DSM 19988 = JCM 15093.
